Pathway: Fructose and mannose metabolism - Ensifer canadensis
KEGG pathway ecaa00051
Organism: Ensifer canadensis (Prokaryotes > Bacteria > Alphaproteobacteria > Ensifer)
Projected from a reference pathway through KEGG orthologs, so not all of it need apply to this organism.
Class: Metabolism > Carbohydrate metabolism

GDP-Man biosynthesis, Fru-6P => GDP-Man (module M01000, complete in this genome):
Step 1: D-Fructose 6-phosphate <=> D-Mannose 6-phosphate. D-Mannose 6-phosphate <=> D-Fructose 6-phosphate (R00772, EC 5.3.1.8). Catalysed by mannose-6-phosphate isomerase: J3R84_16115.
Step 2: D-Mannose 6-phosphate <=> D-Mannose 1-phosphate (R01818, EC 5.4.2.8). Catalysed by phosphomannomutase: J3R84_18830.
Step 3: D-Mannose 1-phosphate => GDP-mannose. GTP + D-Mannose 1-phosphate <=> Diphosphate + GDP-mannose (R00885, EC 2.7.7.13). Catalysed by mannose-1-phosphate guanylyltransferase: J3R84_16445, J3R84_23700.

GDP-L-Fuc biosynthesis, GDP-Man => GDP-L-Fuc (module M01016, complete in this genome):
Step 1: GDP-mannose => GDP-4-dehydro-6-deoxy-D-mannose. GDP-mannose <=> GDP-4-dehydro-6-deoxy-D-mannose + H2O (R00888, EC 4.2.1.47). Catalysed by GDPmannose 4,6-dehydratase: gmd (J3R84_23675).
Step 2: GDP-4-dehydro-6-deoxy-D-mannose => GDP-L-fucose. GDP-L-fucose + NADP+ <=> GDP-4-dehydro-6-deoxy-D-mannose + NADPH + H+ (R05692, EC 1.1.1.271). Catalysed by GDP-L-fucose synthase: J3R84_23670.

Further reactions:
- D-Fructose => D-Fructose 6-phosphate. ATP + D-Fructose <=> ADP + D-Fructose 6-phosphate (R00760, EC 2.7.1.4). Catalysed by fructokinase: J3R84_00575, J3R84_16125.
- D-Fructose 6-phosphate <=> D-Fructose 1,6-bisphosphate. Diphosphate + D-Fructose 6-phosphate <=> Orthophosphate + D-Fructose 1,6-bisphosphate (R00764, EC 2.7.1.90). Catalysed by diphosphate-dependent phosphofructokinase: J3R84_11185.
- D-Fructose 1,6-bisphosphate <=> D-Glyceraldehyde 3-phosphate. D-Fructose 1,6-bisphosphate <=> Glycerone phosphate + D-Glyceraldehyde 3-phosphate (R01068, EC 4.1.2.13). Catalysed by fructose-bisphosphate aldolase, class I: J3R84_14845; fructose-bisphosphate aldolase, class II: fba (J3R84_25265).
- D-Glyceraldehyde 3-phosphate <=> Glycerone phosphate (R01015, EC 5.3.1.1). Catalysed by triosephosphate isomerase (TIM): tpiA (J3R84_05915).
- D-Fructose 1-phosphate <=> Glycerone phosphate + D-Glyceraldehyde (R02568, EC 4.1.2.13). Catalysed by fructose-bisphosphate aldolase, class I: J3R84_14845; fructose-bisphosphate aldolase, class II: fba.
- D-Mannose => D-Mannose 6-phosphate. Protein N(pi)-phospho-L-histidine + D-Mannose <=> Protein histidine + D-Mannose 6-phosphate (R02630, EC 2.7.1.191). Catalysed by mannose PTS system EIIA component: J3R84_17895.
- L-Rhamnose <=> L-Rhamnulose (R02437, EC 5.3.1.14). Catalysed by L-rhamnose isomerase / sugar isomerase: rhaI (J3R84_01290).
- alpha-D-Glucose <=> D-Fructose (R00878, EC 5.3.1.5). Catalysed by xylose isomerase: xylA (J3R84_15590).
- L-Fuculose 1-phosphate => (S)-Lactaldehyde + Glycerone phosphate. L-Fuculose 1-phosphate <=> Glycerone phosphate + (S)-Lactaldehyde (R02262, EC 4.1.2.17). Catalysed by L-fuculose-phosphate aldolase: J3R84_26575.
- L-Fucose => L-Fucono-1,5-lactone. L-Fucose + NAD+ <=> L-Fucono-1,5-lactone + NADH + H+ (R08926, EC 1.1.1.122). Catalysed by D-threo-aldose 1-dehydrogenase: J3R84_17785.
- L-Fuconate => 2-Dehydro-3-deoxy-L-fuconate. L-Fuconate <=> 2-Dehydro-3-deoxy-L-fuconate + H2O (R03688, EC 4.2.1.68). Catalysed by L-fuconate dehydratase: J3R84_24955.
- 2-Dehydro-3-deoxy-L-fuconate => 2,4-Diketo-3-deoxy-L-fuconate. 2-Dehydro-3-deoxy-L-fuconate + NAD+ <=> 2,4-Diketo-3-deoxy-L-fuconate + NADH + H+ (R10690, EC 1.1.1.434). Catalysed by 2-dehydro-3-deoxy-L-fuconate 4-dehydrogenase: J3R84_24965.
- Mannitol <=> D-Fructose. Mannitol + NAD+ <=> D-Fructose + NADH + H+ (R00868, EC 1.1.1.67). Catalysed by mannitol 2-dehydrogenase: J3R84_13345.
- D-Mannitol 1-phosphate <=> Mannitol. D-Mannitol 1-phosphate + H2O <=> Mannitol + Orthophosphate (R02167, EC 3.1.3.22). Catalysed by mannitol-1-/sugar-/sorbitol-6-phosphatase: J3R84_25165.

Compounds on the reference map, across all species:
D-Fructose 6-phosphate; D-Fructose; GDP-mannose; Glycerone phosphate; D-Glyceraldehyde 3-phosphate; D-Mannose; (S)-Lactate; L-Sorbose; alpha-D-Glucose; D-Mannose 6-phosphate; GDP-L-fucose; D-Fructose 1,6-bisphosphate; Mannitol; (S)-Lactaldehyde; Mannan; L-Rhamnose; D-Glyceraldehyde; D-Mannose 1-phosphate; D-Mannitol 1-phosphate; beta-D-Fructose 2,6-bisphosphate; D-Sorbitol; L-Rhamnulose; GDP-D-mannuronate; L-Fucose; D-Fructose 1-phosphate; Sorbitol 6-phosphate; L-Fuculose 1-phosphate; L-Rhamnulose 1-phosphate; GDP-4-dehydro-6-deoxy-D-mannose; Fructan; D-Allose; L-Fuconate; L-Fuculose; (Alginate)n; L-Rhamnonate; L-Rhamnofuranose; 1,4-beta-D-Mannan; Sorbose 1-phosphate; D-Allose 6-phosphate; GDP-6-deoxy-D-talose; L-Fucose 1-phosphate; L-Rhamnono-1,4-lactone; GDP-6-deoxy-D-mannose; beta-D-Fructose 2-phosphate; 2-Dehydro-3-deoxy-L-fuconate; 2-Dehydro-3-deoxy-L-rhamnonate; (beta-D-Mannuronate)n; Oligouronide with 4-deoxy-alpha-L-erythro-hex-4-enopyranuronosyl group; ADP-mannose; 2-(alpha-D-Mannosyl)-3-phosphoglycerate; 2-O-(alpha-D-Mannosyl)-D-glycerate; L-Fucono-1,5-lactone; D-Allulose 6-phosphate; 2,4-Diketo-3-deoxy-L-fuconate; beta-L-Fucopyranose

Modules complete in this genome:
- GDP-L-Fuc biosynthesis, GDP-Man => GDP-L-Fuc (M01016)
- GDP-Man biosynthesis, Fru-6P => GDP-Man (M01000)

Related pathways:
- Glycolysis / Gluconeogenesis; Galactose metabolism; Ascorbate and aldarate metabolism; Amino sugar and nucleotide sugar metabolism; Pyruvate metabolism
